Organism: Ketogulonicigenium robustum. Proteins placed by automatic annotation (unreviewed entries).

Sub-pathway: D-alanine from L-alanine
Step 1 of 1: alanine racemase (EC 5.1.1.1). Genes: alr (BVG79_01182, A0A1W6NZ52)
  L-alanine = D-alanine [RHEA:20249]

Pathway: D-alanine biosynthesis (amino-acid biosynthesis) in Ketogulonicigenium robustum.
